UDP-alpha-D-xylose biosynthesis in Pitta sordida

Class: Nucleotide-sugar biosynthesis. Proteins placed by automatic annotation (unreviewed entries).

Sub-pathway: UDP-alpha-D-xylose from UDP-alpha-D-glucuronate
Step 1 of 1: UDP-glucuronate decarboxylase (EC 4.1.1.35). Genes: Uxs1 (PITSOR_R08768, A0A851FVU8)
  UDP-alpha-D-glucuronate + H(+) = UDP-alpha-D-xylose + CO2 [RHEA:23916]
